Organism: Brassica rapa
Source: MapMan bin assignment (PLAZA 5.0)

Genes assigned to this bin (7):
BraA01t01498Z, BraA02t06384Z, BraA03t11963Z, BraA03t14576Z, BraA04t18572Z, BraA08t32355Z, BraSC37t46129Z

MapMan bin: Cell wall organisation > cellulose > cellulose synthase complex (CSC) > CSC components > class-A endo-1,4-beta-glucanase (KOR)
Identifier: 21.1.1.1.2
Parent bin: Cell wall organisation > cellulose > cellulose synthase complex (CSC) > CSC components
